Molybdopterin biosynthesis in Segetibacter aerophilus

Class: Cofactor biosynthesis. Proteins placed by automatic annotation (unreviewed entries).

Member: molybdopterin molybdotransferase (EC 2.10.1.1). Genes: moeA (SAE01_20750, A0A512BC84)
  adenylyl-molybdopterin + molybdate = Mo-molybdopterin + AMP + H(+) [RHEA:35047]
Member: cyclic pyranopterin monophosphate synthase (EC 4.6.1.17). Genes: moaC (SAE01_20820, A0A512BC98)
  (8S)-3',8-cyclo-7,8-dihydroguanosine 5'-triphosphate = cyclic pyranopterin phosphate + diphosphate [RHEA:49580]
Other members. Genes: moaD (SAE01_20800, A0A512BCD1)
